Organism: Streptomyces klenkii. Proteins placed by automatic annotation (unreviewed entries).

Sub-pathway: 2-amino-4-hydroxy-6-hydroxymethyl-7,8-dihydropteridine diphosphate from 7,8-dihydroneopterin triphosphate
Step 3 of 4: dihydroneopterin aldolase (EC 4.1.2.25). Genes: folB (D7231_12950, A0A3B0BQ67)
  7,8-dihydroneopterin = 6-hydroxymethyl-7,8-dihydropterin + glycolaldehyde [RHEA:10540]
Step 4 of 4: 2-amino-4-hydroxy-6-hydroxymethyldihydropteridine diphosphokinase (EC 2.7.6.3). Genes: folK (D7231_12955, A0A3B0BPA9)
  6-hydroxymethyl-7,8-dihydropterin + ATP = (7,8-dihydropterin-6-yl)methyl diphosphate + AMP + H(+) [RHEA:11412]

Not placed at a step:
Other members. Genes: folP (D7231_04195, A0A3B0BTH8)

Pathway: tetrahydrofolate biosynthesis (cofactor biosynthesis) in Streptomyces klenkii.
